One subsystem of Paraburkholderia_fungorum_MAG_04__testmultiplegenomes_RAST_fbamodel_SEED_model (TheMEMOLab/SalmonMicrobialGenomeAtlas_SMGA), a genome-scale metabolic model of Paraburkholderia fungorum: 13 reactions and 21 genes.
The model file names no subsystems; reactions are grouped by the subsystem or pathway that their identifiers have in BiGG, VMH, KEGG or MetaCyc, so a group may be only a fragment of its pathway.

1. L-2-Aminoadipate:2-oxoglutarate aminotransferase, EC 2.6.1.39
   2-Oxoglutarate + L-2-Aminoadipate <=> L-Glutamate + 2-Oxoadipate  (cytosol_0)
   Genes: Paraburkholderia_fungorum_MAG_04__testmultiplegenomes.RAST.CDS.6255

2. N Succinyl L 2 6 diaminoheptanedioate 2 oxoglutarate amino transferase, EC 2.6.1.17
   2-Oxoglutarate + N-Succinyl-L-2,6-diaminopimelate <=> L-Glutamate + N-Succinyl-L-2-amino-6-oxopimelate  (cytosol_0)
   Genes: Paraburkholderia_fungorum_MAG_04__testmultiplegenomes.RAST.CDS.7521

3. rxn03012, EC 3.5.99.-
   L-2-Amino-6-oxopimelate => H2O + H+ + tetrahydrodipicolinate  (cytosol_0)
   Genes: unknown gene

4. Succinyl CoA 2 3 4 5 tetrahydropyridine 2 6 dicarboxylate N succinyltransferase, EC 2.3.1.117
   H2O + Succinyl-CoA + tetrahydrodipicolinate => CoA + N-Succinyl-L-2-amino-6-oxopimelate  (cytosol_0)
   Genes: Paraburkholderia_fungorum_MAG_04__testmultiplegenomes.RAST.CDS.7520

5. 2,3,4,5-Tetrahydrodipicolinate:NADP+ oxidoreductase, EC 1.3.1.26
   NADP + tetrahydrodipicolinate <=> NADPH + H+ + Dihydrodipicolinate  (cytosol_0)
   Genes: Paraburkholderia_fungorum_MAG_04__testmultiplegenomes.RAST.CDS.6002

6. 2,3,4,5-tetrahydrodipicolinate:NADP+ 4-oxidoreductase
   H2O + NADP + tetrahydrodipicolinate <=> NADPH + H+ + (2S,4S)-4-Hydroxy-2,3,4,5-tetrahydrodipicolinate  (cytosol_0)
   Genes: Paraburkholderia_fungorum_MAG_04__testmultiplegenomes.RAST.CDS.6002

7. L-aspartate-4-semialdehyde hydro-lyase [adding pyruvate and cyclizing; (2S,4S)-4-hydroxy-2,3,4,5-tetrahydrodipicolinate-forming], EC 4.3.3.7
   Pyruvate + L-Aspartate4-semialdehyde <=> H2O + H+ + (2S,4S)-4-Hydroxy-2,3,4,5-tetrahydrodipicolinate  (cytosol_0)
   Genes: (Paraburkholderia_fungorum_MAG_04__testmultiplegenomes.RAST.CDS.8926 or Paraburkholderia_fungorum_MAG_04__testmultiplegenomes.RAST.CDS.2113) or Paraburkholderia_fungorum_MAG_04__testmultiplegenomes.RAST.CDS.1343 or (Paraburkholderia_fungorum_MAG_04__testmultiplegenomes.RAST.CDS.8887 or Paraburkholderia_fungorum_MAG_04__testmultiplegenomes.RAST.CDS.756 or Paraburkholderia_fungorum_MAG_04__testmultiplegenomes.RAST.CDS.6574 or Paraburkholderia_fungorum_MAG_04__testmultiplegenomes.RAST.CDS.8380) or Paraburkholderia_fungorum_MAG_04__testmultiplegenomes.RAST.CDS.9428

8. 2,3,4,5-tetrahydrodipicolinate:NAD+ 4-oxidoreductase, EC 1.17.1.8
   H2O + NAD + tetrahydrodipicolinate <=> NADH + H+ + (2S,4S)-4-Hydroxy-2,3,4,5-tetrahydrodipicolinate  (cytosol_0)
   Genes: Paraburkholderia_fungorum_MAG_04__testmultiplegenomes.RAST.CDS.6002

9. N-Succinyl-LL-2,6-diaminoheptanedioate amidohydrolase, EC 3.5.1.18
   H2O + N-Succinyl-L-2,6-diaminopimelate <=> Succinate + LL-2,6-Diaminopimelate  (cytosol_0)
   Genes: Paraburkholderia_fungorum_MAG_04__testmultiplegenomes.RAST.CDS.8192 or Paraburkholderia_fungorum_MAG_04__testmultiplegenomes.RAST.CDS.7518

10. LL-2,6-Diaminoheptanedioate 2-epimerase, EC 5.1.1.7
   LL-2,6-Diaminopimelate <=> meso-2,6-Diaminopimelate  (cytosol_0)
   Genes: Paraburkholderia_fungorum_MAG_04__testmultiplegenomes.RAST.CDS.354

11. UDP N acetylmuramoyl L alanyl D glutamate L meso 2 6 diaminoheptanedioate gamma ligase ADP forming, EC 6.3.2.13
   ATP + meso-2,6-Diaminopimelate + UDP-N-acetylmuramoyl-L-alanyl-D-glutamate => ADP + Phosphate + H+ + UDP-N-acetylmuramoyl-L-alanyl-D-gamma-glutamyl-meso-2-6-diaminopimelate  (cytosol_0)
   Genes: Paraburkholderia_fungorum_MAG_04__testmultiplegenomes.RAST.CDS.553

12. UDP N acetylmuramoyl L alanyl D glutamyl meso 2 6 diaminoheptanedioate D alanyl D alanine ligaseADP forming, EC 6.3.2.10, 6.3.2.15
   ATP + Ala-Ala + UDP-N-acetylmuramoyl-L-alanyl-D-gamma-glutamyl-meso-2-6-diaminopimelate => ADP + Phosphate + H+ + UDP-N-acetylmuramoyl-L-alanyl-D-glutamyl-6-carboxy-L-lysyl-D-alanyl- D-alanine  (cytosol_0)
   Genes: Paraburkholderia_fungorum_MAG_04__testmultiplegenomes.RAST.CDS.554

13. meso 2 6 diaminoheptanedioate carboxy lyase L lysine forming, EC 4.1.1.20
   H+ + meso-2,6-Diaminopimelate => CO2 + L-Lysine  (cytosol_0)
   Genes: Paraburkholderia_fungorum_MAG_04__testmultiplegenomes.RAST.CDS.8318 or Paraburkholderia_fungorum_MAG_04__testmultiplegenomes.RAST.CDS.4245 or Paraburkholderia_fungorum_MAG_04__testmultiplegenomes.RAST.CDS.1985 or Paraburkholderia_fungorum_MAG_04__testmultiplegenomes.RAST.CDS.7007

Subsystem: Lysine biosynthesis